Proline biosynthesis in Candidatus Nucleicultrix amoebiphila FS5

Genome GCF_002117145.1 (Alphaproteobacteria); 1 of 4 orthologous groups present.

- ProC, Pyrroline-5-carboxylate reductase (COG0345; EC 1.5.1.2): GQ61_RS08595 (WP_085784937.1, 271 aa)
Not found in this genome: ProB (COG0263), ProA (COG0014), OCDMu (COG2423)
